Pathway: Fructose and mannose metabolism - Romboutsia hominis
KEGG pathway rhom00051
Organism: Romboutsia hominis (Prokaryotes > Bacteria > Clostridia > Romboutsia)
Projected from a reference pathway through KEGG orthologs, so not all of it need apply to this organism.
Only part of this genome's gene assignments is listed here.
Class: Metabolism > Carbohydrate metabolism

Reactions:
D-Fructose 6-phosphate => D-Fructose 1,6-bisphosphate. ATP + D-Fructose 6-phosphate <=> ADP + D-Fructose 1,6-bisphosphate (R00756, EC 2.7.1.11). Catalysed by 6-phosphofructokinase 1: FRIFI_0103.
D-Fructose 1,6-bisphosphate => D-Fructose 6-phosphate. D-Fructose 1,6-bisphosphate + H2O <=> D-Fructose 6-phosphate + Orthophosphate (R00762, EC 3.1.3.11). Catalysed by fructose-1,6-bisphosphatase II: FRIFI_0044; fructose-1,6-bisphosphatase III: FRIFI_2297.
D-Fructose 1,6-bisphosphate <=> D-Glyceraldehyde 3-phosphate. D-Fructose 1,6-bisphosphate <=> Glycerone phosphate + D-Glyceraldehyde 3-phosphate (R01068, EC 4.1.2.13). Catalysed by fructose-bisphosphate aldolase, class II: FRIFI_2546.
D-Glyceraldehyde 3-phosphate <=> Glycerone phosphate (R01015, EC 5.3.1.1). Catalysed by triosephosphate isomerase (TIM): FRIFI_0183.
D-Fructose 1-phosphate <=> Glycerone phosphate + D-Glyceraldehyde (R02568, EC 4.1.2.13). Catalysed by fructose-bisphosphate aldolase, class II: FRIFI_2546.
D-Fructose 1-phosphate => D-Fructose 1,6-bisphosphate. ATP + D-Fructose 1-phosphate <=> ADP + D-Fructose 1,6-bisphosphate (R13203, EC 2.7.1.56). Catalysed by 1-phosphofructokinase: FRIFI_1073.
D-Fructose => D-Fructose 1-phosphate. Protein N(pi)-phospho-L-histidine + D-Fructose <=> Protein histidine + D-Fructose 1-phosphate (R03232, EC 2.7.1.202). Catalysed by fructose PTS system EIIBC or EIIC component: FRIFI_1074.
D-Allose 6-phosphate <=> D-Allulose 6-phosphate (R09030, EC 5.3.1.6). Catalysed by ribose 5-phosphate isomerase B: FRIFI_0053.
